Organism: Cardamine hirsuta
Source: MapMan bin assignment (PLAZA 5.0)

Cytosolic (1):
CARHR199740

Peroxisomal (3):
CARHR169460, CARHR138080, CARHR057700

Subgroup 3 (1):
CARHR237570

MapMan bin: Polyamine metabolism > polyamine degradation > FAD-dependent polyamine oxidase activities
Identifier: 8.5.2
Parent bin: Polyamine metabolism > polyamine degradation
Child terms with annotated genes: Polyamine metabolism > polyamine degradation > FAD-dependent polyamine oxidase activities > cytosolic polyamine oxidase (PAO1) (1); Polyamine metabolism > polyamine degradation > FAD-dependent polyamine oxidase activities > peroxisomal polyamine oxidase (PAO2/3/4) (3); Polyamine metabolism > polyamine degradation > FAD-dependent polyamine oxidase activities > polyamine oxidase (PAO5) (1)
